MapMan bin: Cytoskeleton organisation > microtubular network > Kinesin microtubule-based motor protein activities > motor protein (Kinesin-1)
Species: Panicum hallii
Database: MapMan bin assignment (PLAZA 5.0)
Identifier: 20.1.3.1
Parent bin: Cytoskeleton organisation > microtubular network > Kinesin microtubule-based motor protein activities

Genes assigned to this bin (1):
- Pahal.6G014900
